One subsystem of AGORA2 Spirosoma linguale DSM 74, a genome-scale metabolic model of Spirosoma linguale DSM 74, version 2.01: 15 reactions and 16 genes.

- D-ribulose 5-phosphate(2-) => 3,4-dihydroxy-2-butanone 4-phosphate + Formate + H+ in the cytosol. 3,4-Dihydroxy-2-butanone-4-phosphate synthase (EC 4.1.99.12), encoded by 504472.7.6349_6.peg.
- 4-(1-D-Ribitylamino)-5-aminouracil + 3,4-dihydroxy-2-butanone 4-phosphate => 6,7-Dimethyl-8-(1-D-ribityl)lumazine + 2 H2O + phosphate in the cytosol. riboflavin synthase (EC 2.5.1.9), encoded by 504472.7.5619_8.peg.
- 2 6,7-Dimethyl-8-(1-D-ribityl)lumazine => 4-(1-D-Ribitylamino)-5-aminouracil + Riboflavin in the cytosol. riboflavin synthase (EC 2.5.1.9), encoded by 504472.7.296_10.peg.
- ATP + Riboflavin => ADP + FMN + H+ in the cytosol. Riboflavin Kinase (EC 2.7.1.26), encoded by 504472.7.787_19_17.peg.
- ATP + FMN + H+ => FAD + Diphosphate in the cytosol. FMN Adenylyltransferase (EC 2.7.7.2), encoded by 504472.7.787_19_17.peg.
- FAD + H+ + NADH => FADH2 + NAD+ in the cytosol. FAD reductase (EC 1.5.1.36, 1.5.1.37, 1.5.1.45), encoded by g.1845.peg.2167.
- 4 Fe2+ + 4 H+ + O2 => 4 Fe3+ + 2 H2O in the cytosol. Ferroxidase (EC 1.16.3.1), encoded by g.1845.peg.3289 or g.1845.peg.5509 or g.1845.peg.6083.
- GTP + 3 H2O => 2,5-Diamino-6-hydroxy-4-(5-phosphoribosylamino)-pyrimidine + Formate + 2 H+ + Diphosphate in the cytosol. GTP cyclohydrolase II (EC 3.5.4.25), encoded by 504472.7.6349_6.peg.
- 2,5-Diamino-6-hydroxy-4-(5-phosphoribosylamino)-pyrimidine + H2O + H+ => 5-Amino-6-(5-phosphoribosylamino)uracil + Ammonium in the cytosol. diaminohydroxyphosphoribosylaminopyrimidine deaminase (EC 3.5.4.26), encoded by (g.1845.peg.2466 and g.1845.peg.2466) or g.1845.peg.2329.
- 5-Amino-6-(5-phosphoribosylamino)uracil + H+ + NADPH => 5-Amino-6-(5-phosphoribitylamino)uracil + NADP+ in the cytosol. 5-amino-6-(5-phosphoribosylamino)uracil reductase (EC 1.1.1.193), encoded by 504472.7.2938_2_5.peg.
- 5-Amino-6-(5-phosphoribitylamino)uracil + H2O => 4-(1-D-Ribitylamino)-5-aminouracil + phosphate in the cytosol. pyrimidine phosphatase (EC 3.1.3.-), no gene assigned.
- GTP + 3 H2O => 2,5-Diamino-6-(ribosylamino)-4-(3H)-pyrimidinone 5-phosphate + Formate + 2 H+ + Diphosphate in the cytosol. GTP cyclohydrolase II (25drapp) (EC 3.5.4.25), encoded by 504472.5.peg.6320.
- 2,5-Diamino-6-(ribosylamino)-4-(3H)-pyrimidinone 5-phosphate + H2O + H+ => 5-Amino-6-(5-phosphoribosylamino)uracil + Ammonium in the cytosol. diaminohydroxyphosphoribosylaminopryrimidine deaminase (25drapp) (EC 3.5.4.26), encoded by 504472.7.2938_2_5.peg.
- ATP + GTP => AMP + Guanosine 3-diphosphate 5-triphosphate + H+ in the cytosol. GTP diphosphokinase (EC 2.7.6.5), encoded by g.1845.peg.29.
- H2O + NMN => phosphate + N-Ribosylnicotinamide in the cytosol. 5-Nucleotidase (dTMP) (EC 3.1.3.35, 3.1.3.5, 3.1.3.89), encoded by g.1845.peg.3978 or g.1845.peg.5290 or g.1845.peg.3936.

Subsystem: Vitamin B2 metabolism